A KEGG organism pathway
Organism: Methanosarcina mangrovi (Prokaryotes > Archaea > Methanobacteriota > Methanosarcina)
Projected from a reference pathway through KEGG orthologs, so not all of it need apply to this organism.
Only part of this genome's gene assignments is listed here.

Reaction sequence 1 (genes listed for only part of it)
(1) CO2 => Formylmethanofuran. Reaction R03015.
(2) Formylmethanofuran => 5-Formyl-5,6,7,8-tetrahydromethanopterin. Formylmethanofuran + 5,6,7,8-Tetrahydromethanopterin <=> Methanofuran + 5-Formyl-5,6,7,8-tetrahydromethanopterin (R03390, EC 2.3.1.101). Catalysed by formylmethanofuran--tetrahydromethanopterin N-formyltransferase: fhcD (ACSAZL_20455).
(3) 5-Formyl-5,6,7,8-tetrahydromethanopterin <=> 5,10-Methenyltetrahydromethanopterin. 5,10-Methenyltetrahydromethanopterin + H2O <=> 5-Formyl-5,6,7,8-tetrahydromethanopterin + H+ (R03464, EC 3.5.4.27). Catalysed by methenyltetrahydromethanopterin cyclohydrolase: mch (ACSAZL_12040).
(4) 5,10-Methenyltetrahydromethanopterin => 5,10-Methylenetetrahydromethanopterin. 5,10-Methylenetetrahydromethanopterin + Coenzyme F420 + H+ <=> 5,10-Methenyltetrahydromethanopterin + Reduced coenzyme F420 (R04456, EC 1.5.98.1). Catalysed by methylenetetrahydromethanopterin dehydrogenase: ACSAZL_22030.
(5) 5,10-Methylenetetrahydromethanopterin => 5-Methyl-5,6,7,8-tetrahydromethanopterin. 5,10-Methylenetetrahydromethanopterin + Reduced coenzyme F420 <=> 5-Methyl-5,6,7,8-tetrahydromethanopterin + Coenzyme F420 (R04464, EC 1.5.98.2). Catalysed by 5,10-methylenetetrahydromethanopterin reductase: mer (ACSAZL_02980).
(6) 5-Methyl-5,6,7,8-tetrahydromethanopterin + Coenzyme M <=> 2-(Methylthio)ethanesulfonate. 5-Methyl-5,6,7,8-tetrahydromethanopterin + Coenzyme M + 2 Sodium cation(side 1) <=> 5,6,7,8-Tetrahydromethanopterin + 2-(Methylthio)ethanesulfonate + 2 Sodium cation(side 2) (R04347, EC 7.2.1.4). Catalysed by tetrahydromethanopterin S-methyltransferase subunit C: mtrC (ACSAZL_19185); tetrahydromethanopterin S-methyltransferase subunit D: mtrD (ACSAZL_19180); tetrahydromethanopterin S-methyltransferase subunit E: mtrE (ACSAZL_19175); tetrahydromethanopterin S-methyltransferase subunit F: mtrF (ACSAZL_19200); tetrahydromethanopterin S-methyltransferase subunit G: mtrG (ACSAZL_19205).
(7) 2-(Methylthio)ethanesulfonate + Coenzyme B => Methane + Coenzyme M 7-mercaptoheptanoylthreonine-phosphate heterodisulfide. Reaction R04541.
(8) Coenzyme M 7-mercaptoheptanoylthreonine-phosphate heterodisulfide => Coenzyme B + Coenzyme M. Coenzyme B + Coenzyme M + 2 Oxidized ferredoxin <=> Coenzyme M 7-mercaptoheptanoylthreonine-phosphate heterodisulfide + 2 Reduced ferredoxin + 2 H+ (R11931, EC 1.8.7.3). Catalysed by heterodisulfide reductase subunit A2: hdrA2 (ACSAZL_06155); heterodisulfide reductase subunit C2: hdrC (ACSAZL_00500); heterodisulfide reductase subunit C1: hdrC (ACSAZL_04455). Alternatively: Coenzyme B + Coenzyme M + 2 Coenzyme F420 + 2 Reduced ferredoxin + 2 H+ <=> Coenzyme M 7-mercaptoheptanoylthreonine-phosphate heterodisulfide + 2 Reduced coenzyme F420 + 2 Oxidized ferredoxin (R11928, EC 1.8.98.4). Catalysed by heterodisulfide reductase subunit A2: hdrA2; heterodisulfide reductase subunit C2: hdrC. Alternatively: Coenzyme B + Coenzyme M + 2 Reduced ferredoxin + 2 H+ <=> Coenzyme M 7-mercaptoheptanoylthreonine-phosphate heterodisulfide + 2 Oxidized ferredoxin + 2 Hydrogen (R11943, EC 1.8.98.5). Catalysed by heterodisulfide reductase subunit A2: hdrA2; heterodisulfide reductase subunit C2: hdrC. Alternatively: Coenzyme B + Coenzyme M + 2 Reduced ferredoxin + 2 CO2 + 2 H+ <=> Coenzyme M 7-mercaptoheptanoylthreonine-phosphate heterodisulfide + 2 Oxidized ferredoxin + 2 Formate (R11944, EC 1.8.98.6). Catalysed by heterodisulfide reductase subunit A2: hdrA2; heterodisulfide reductase subunit C2: hdrC.

Further reactions
Phosphoenolpyruvate => Oxaloacetate. Orthophosphate + Oxaloacetate <=> H2O + Phosphoenolpyruvate + CO2 (R00345, EC 4.1.1.31). Catalysed by phosphoenolpyruvate carboxylase: ppcA (ACSAZL_07850).
Acetyl phosphate <=> Acetyl-CoA. Acetyl-CoA + Orthophosphate <=> CoA + Acetyl phosphate (R00230, EC 2.3.1.8). Catalysed by phosphate acetyltransferase: pta (ACSAZL_03555).
Acetyl-CoA => 5-Methyl-5,6,7,8-tetrahydromethanopterin. Acetyl-CoA + 5,6,7,8-Tetrahydromethanopterin <=> CoA + 5-Methyl-5,6,7,8-tetrahydromethanopterin + CO (R09096). Catalysed by acetyl-CoA decarbonylase/synthase, CODH/ACS complex subunit beta: cdhC (ACSAZL_02645), cdhC (ACSAZL_10180); acetyl-CoA decarbonylase/synthase, CODH/ACS complex subunit delta: cdhD (ACSAZL_02635), cdhD (ACSAZL_10190).
(2S)-Lactyl-2-diphospho-5'-guanosine + 7,8-Didemethyl-8-hydroxy-5-deazariboflavin => Coenzyme F420-0. 7,8-Didemethyl-8-hydroxy-5-deazariboflavin + (2S)-Lactyl-2-diphospho-5'-guanosine <=> Coenzyme F420-0 + GMP (R09398, EC 2.7.8.28). Catalysed by LPPG:FO 2-phospho-L-lactate transferase: cofD (ACSAZL_17215).
L-Tyrosine => Tyramine. L-Tyrosine <=> Tyramine + CO2 (R00736, EC 4.1.1.25). Catalysed by tyrosine decarboxylase / aspartate 1-decarboxylase: mfnA (ACSAZL_20485).
D-Fructose 1,6-bisphosphate => D-Fructose 6-phosphate. D-Fructose 1,6-bisphosphate + H2O <=> D-Fructose 6-phosphate + Orthophosphate (R00762, EC 3.1.3.11). Catalysed by fructose-1,6-bisphosphatase II: glpX (ACSAZL_15045).
D-Ribulose 5-phosphate + Formaldehyde <=> D-arabino-Hex-3-ulose 6-phosphate (R05338, EC 4.1.2.43). Catalysed by 3-hexulose-6-phosphate synthase / 6-phospho-3-hexuloisomerase: hxlA (ACSAZL_21320).
D-arabino-Hex-3-ulose 6-phosphate <=> D-Fructose 6-phosphate (R05339, EC 5.3.1.27). Catalysed by 6-phospho-3-hexuloisomerase: hxlB (ACSAZL_13840); 3-hexulose-6-phosphate synthase / 6-phospho-3-hexuloisomerase: hxlA.
O-Phospho-L-serine => L-Serine. O-Phospho-L-serine + H2O <=> L-Serine + Orthophosphate (R00582, EC 3.1.3.3). Catalysed by phosphoserine phosphatase: serB (ACSAZL_22035).
Methanol => 2-(Methylthio)ethanesulfonate. Methanol + Coenzyme M <=> 2-(Methylthio)ethanesulfonate + H2O (R09098, EC 2.1.1.90). Catalysed by methanol---5-hydroxybenzimidazolylcobamide Co-methyltransferase: mtaB (ACSAZL_05135), mtaB (ACSAZL_18775), mtaB (ACSAZL_22185).
CO2 <=> CO. CO + H2O + 2 Oxidized ferredoxin <=> CO2 + 2 Reduced ferredoxin + 2 H+ (R07157, EC 1.2.7.4). Catalysed by anaerobic carbon-monoxide dehydrogenase catalytic subunit: cooS (ACSAZL_05445), cooS (ACSAZL_14260).
CO => Acetyl-CoA. Acetyl-CoA + Tetrahydrosarcinapterin <=> CoA + 5-Methyl-H4SPT + CO (R10219). Catalysed by acetyl-CoA decarbonylase/synthase, CODH/ACS complex subunit beta: cdhC; acetyl-CoA decarbonylase/synthase, CODH/ACS complex subunit delta: cdhD.
2-Phospho-D-glycerate <=> 3-Phospho-D-glycerate (R01518, EC 5.4.2.12). Catalysed by 2,3-bisphosphoglycerate-independent phosphoglycerate mutase: ACSAZL_19905.
Enolpyruvoyl-2-diphospho-5'-guanosine + 7,8-Didemethyl-8-hydroxy-5-deazariboflavin => Dehydro coenzyme F420-0. Enolpyruvoyl-2-diphospho-5'-guanosine + 7,8-Didemethyl-8-hydroxy-5-deazariboflavin <=> GMP + Dehydro coenzyme F420-0 (R12648, EC 2.7.8.28). Catalysed by LPPG:FO 2-phospho-L-lactate transferase: cofD.
Links Coenzyme M + 5-Methyl-H4SPT and 2-(Methylthio)ethanesulfonate + Tetrahydrosarcinapterin. 5-Methyl-H4SPT + Coenzyme M + 2 Sodium cation(side 1) <=> Tetrahydrosarcinapterin + 2-(Methylthio)ethanesulfonate + 2 Sodium cation(side 2) (R12291, EC 7.2.1.4). Catalysed by tetrahydromethanopterin S-methyltransferase subunit C: mtrC; tetrahydromethanopterin S-methyltransferase subunit D: mtrD; tetrahydromethanopterin S-methyltransferase subunit E: mtrE; tetrahydromethanopterin S-methyltransferase subunit F: mtrF; tetrahydromethanopterin S-methyltransferase subunit G: mtrG.
Acetyl-CoA => Pyruvate. 2 Reduced ferredoxin + Acetyl-CoA + CO2 + 2 H+ <=> 2 Oxidized ferredoxin + Pyruvate + CoA (R01196, EC 1.2.7.1). Catalysed by pyruvate ferredoxin oxidoreductase alpha subunit: porA (ACSAZL_20350).

The pathway described above: Methane metabolism - Methanosarcina mangrovi
KEGG pathway mmaj00680
Class: Metabolism > Energy metabolism

Modules complete in this genome
Methanogenesis, methylamine/dimethylamine/trimethylamine => methane (M00563)
Methanogenesis, CO2 => methane (M00567)
Methanofuran biosynthesis (M00935)
